Pyridoxal 5'-phosphate salvage in Mycobacterium botniense

Class: Cofactor metabolism. Proteins placed by automatic annotation (unreviewed entries).

Sub-pathway: pyridoxal 5'-phosphate from pyridoxine 5'-phosphate
Step 1 of 1: pyridoxal 5'-phosphate synthase (EC 1.4.3.5). Genes: pdxH (MBOT_21520, A0A7I9XYI2)
  pyridoxine 5'-phosphate + O2 = pyridoxal 5'-phosphate + H2O2 [RHEA:15149]
  pyridoxamine 5'-phosphate + O2 + H2O = pyridoxal 5'-phosphate + H2O2 + NH4(+) [RHEA:15817]
